Carbohydrate-active enzymes of one genome, by CAZy family (locus or protein name [GenBank protein]).
Glycoside Hydrolases (GH) in 16 proteins; GlycosylTransferases (GT) in 43 proteins; Carbohydrate Esterases (CE) in 1 proteins; Carbohydrate-Binding Modules (CBM) in 4 proteins

GH3
  BBN53_14755 [ANY17025.1]
GH8
  BBN53_13315 [ANY16778.1]
GH23
  BBN53_08415 [ANY18244.1]
  BBN53_14395 [ANY16963.1]
  BBN53_19715 [ANY18453.1]
GH23+CBM50+CBM50
  BBN53_02970 [ANY14948.1]
GH31
  BBN53_03470 [ANY15032.1]
GH73
  BBN53_08820 [ANY15987.1]
GH102
  BBN53_01370 [ANY14656.1]
GH103
  BBN53_06685 [ANY15616.1]
  BBN53_06510 [ANY15582.1]
GH148
  BBN53_13415 [ANY16795.1]
GHnc
  BBN53_21080 [ANY18519.1]
  BBN53_04835 [ANY15276.1]
  BBN53_01835 [ANY14739.1]
  BBN53_09185 [ANY16056.1]
GT2
  BBN53_10530 (fragment) [ANY16294.1]
  BBN53_03575 [ANY15051.1]
  BBN53_13330 [ANY16781.1]
  BBN53_17255 [ANY17470.1]
  BBN53_13410 [ANY16794.1]
  BBN53_07040 [ANY15679.1]
  BBN53_03035 [ANY14959.1]
  BBN53_13405 [ANY16793.1]
GT4
  BBN53_20230 [ANY18463.1]
  BBN53_18160 [ANY17635.1]
  BBN53_18165 [ANY17636.1]
  BBN53_10505 (TviE) [ANY16289.1]
  BBN53_19765 [ANY18455.1]
  BBN53_20160 [ANY17996.1]
  BBN53_18175 [ANY17638.1]
  BBN53_07030 [ANY15677.1]
  BBN53_07045 [ANY15680.1]
  BBN53_00875 [ANY14567.1]
  BBN53_03545 [ANY15045.1]
  BBN53_20175 [ANY18462.1]
  BBN53_07055 [ANY15681.1]
  BBN53_20190 [ANY18001.1]
  BBN53_03565 [ANY15049.1]
  BBN53_16335 [ANY17304.1]
  BBN53_18155 [ANY17634.1]
GT9
  BBN53_19960 [ANY17958.1]
  BBN53_07070 [ANY15684.1]
GT19
  BBN53_09095 [ANY16040.1]
GT26
  BBN53_13365 [ANY18349.1]
GT28
  BBN53_03345 [ANY15011.1]
GT30
  BBN53_19955 [ANY18459.1]
GT41
  BBN53_08670 [ANY15961.1]
GT51
  BBN53_02475 [ANY14854.1]
  BBN53_08160 [ANY15872.1]
  BBN53_07925 [ANY15830.1]
  BBN53_20335 [ANY18025.1]
GT104
  BBN53_04815 [ANY15272.1]
GT107+GT107
  BBN53_03580 [ANY18166.1]
GT119
  BBN53_01710 [ANY14716.1]
  BBN53_03340 [ANY15010.1]
GT121
  BBN53_19985 [ANY17963.1]
GTnc
  BBN53_20255 [ANY18012.1]
  BBN53_13420 [ANY16796.1]
CE11
  BBN53_03375 [ANY15017.1]
CBM50
  BBN53_15295 [ANY17123.1]
  BBN53_18775 [ANY17749.1]
  BBN53_10925 [ANY16358.1]

Name of this entry: Bordetella pseudohinzii HI4681.